Organism: Panicum hallii var. hallii ("HAL2")

Inferred computationally, by protein orthology, from the curated rice pathway; names of forms and residue numbers follow that pathway's proteins.

Steps, following the curated links (steps without a link are placed after those that make their inputs):

(1) G3P from DHAP
Inputs: DHAP + H+ + NAD(P)H
Outputs: G3P + NAD(P)+
Compartment: cytosol
Where:
  DHAP = glycerone phosphate(2-)
  G3P = sn-glycerol 3-phosphate(2-)

(2) Synthesis of 1-acyl-sn-glycerol-3-phosphate
Inputs: G3P + acyl-CoA
Outputs: 1-acyl LPA + CoA-SH
Compartment: cytosol
Enzyme or catalyst: GQ55_2G384300 [endoplasmic reticulum membrane], glycerol-3-phosphate O-acyltransferase activity (EC 2.3.1.15)
Where:
  1-acyl LPA = 1-acyl-sn-glycerol 3-phosphate
  CoA-SH = coenzyme A(4-)

(3) Synthesis of phosphatidic acid
Inputs: 1-acyl LPA + acyl-CoA
Outputs: PA + CoA-SH
Compartment: cytosol
Enzyme or catalyst: GQ55_8G238200 [endoplasmic reticulum membrane], 1-acylglycerol-3-phosphate O-acyltransferase activity (EC 2.3.1.51)
Where:
  PA = phosphatidate(2-)
Next: step 4

(4) CDP-DAG synthesis
Inputs: CTP [cytosol] + PA [cytosol]
Outputs: CDP-DAG [endoplasmic reticulum membrane] + PPi [cytosol]
Enzyme or catalyst: Phosphatidate cytidylyltransferase [endoplasmic reticulum membrane], phosphatidate cytidylyltransferase activity (EC 2.7.7.41)
Where:
  CDP-DAG = CDP-diacylglycerol(2-)
  Phosphatidate cytidylyltransferase = any of GQ55_5G152700, GQ55_2G219200, Homologues of phosphatidate cytidylyltransferase
  Homologues of phosphatidate cytidylyltransferase = any of GQ55_8G004300, GQ55_3G003200
Next: step 5
Leads on, in another pathway, to: CDP-diacylglycerol+glycerol-3-phosphate-->phosphatidylglycerol phosphate+CMP

(5) Synthesis of phosphatidylserine
Inputs: L-Ser [cytosol] + CDP-DAG [endoplasmic reticulum membrane]
Outputs: CMP [cytosol] + PS [endoplasmic reticulum membrane]
Enzyme or catalyst: CDP-DAG-serine O-phosphatidyltransferase [endoplasmic reticulum membrane], CDP-diacylglycerol-serine O-phosphatidyltransferase activity (EC 2.7.8.8)
Where:
  L-Ser = L-serine zwitterion
  CMP = cytidine 5'-monophosphate(2-)
  PS = 3-sn-phosphatidyl-L-serine
  CDP-DAG-serine O-phosphatidyltransferase = any of GQ55_3G177600, GQ55_5G455200

(6) Decarboxylation of phosphatidylserine
Inputs: PS [mitochondrial inner membrane]
Outputs: PE [mitochondrial inner membrane] + CO2 [mitochondrial matrix]
Enzyme or catalyst: Phosphatidylserine decarboxylase [mitochondrial inner membrane], phosphatidylserine decarboxylase activity (EC 4.1.1.65)
Where:
  PE = phosphatidylethanolamine zwitterion
  Phosphatidylserine decarboxylase = any of GQ55_9G651100, GQ55_5G011000

(7) Synthesis of 1-acyl-sn-glycerol-3-phosphate
Inputs: acyl-CoA [chloroplast stroma] + G3P [chloroplast stroma]
Outputs: 1-acyl-sn-glycerol-3-phosphate [chloroplast envelope] + CoA-SH [chloroplast stroma]
Enzyme or catalyst: GQ55_9G381300 [chloroplast stroma], glycerol-3-phosphate O-acyltransferase activity (EC 2.3.1.15)

(8) Synthesis of phosphatidic acid
Inputs: 1-acyl-sn-glycerol-3-phosphate [chloroplast envelope] + acyl-CoA [chloroplast stroma]
Outputs: PA [chloroplast envelope] + CoA-SH [chloroplast stroma]
Enzyme or catalyst: 1-acylglycerol-3-phosphate O-acyltransferase [chloroplast envelope], 1-acylglycerol-3-phosphate O-acyltransferase activity (EC 2.3.1.51)
Where:
  1-acylglycerol-3-phosphate O-acyltransferase = any of GQ55_9G197200, GQ55_3G213400, GQ55_5G134500

(9) DHAP from G3P
Inputs: G3P + NAD(P)+
Outputs: DHAP + H+ + NAD(P)H
Compartment: cytosol
Enzyme or catalyst: Glycerol-3-phosphate dehydrogenase, glycerol-3-phosphate dehydrogenase [NAD(P)+] activity (EC 1.1.1.94)
Where:
  Glycerol-3-phosphate dehydrogenase = any of GQ55_5G003500, GQ55_5G124800, GQ55_3G219100, GQ55_5G023100

Participating genes (18): GQ55_2G219200, GQ55_2G384300, GQ55_3G003200, GQ55_3G177600, GQ55_3G213400, GQ55_3G219100, GQ55_5G003500, GQ55_5G011000, GQ55_5G023100, GQ55_5G124800, GQ55_5G134500, GQ55_5G152700, GQ55_5G455200, GQ55_8G004300, GQ55_8G238200, GQ55_9G197200, GQ55_9G381300, GQ55_9G651100

Pathway: Phospholipid biosynthesis I
Plant Reactome R-PHH-1119402; GO: phospholipid biosynthetic process (GO:0008654)

Part of: Fatty acid and lipid metabolism